# Brinp1
Organism: Mus musculus (translated from human by orthology)
Modification: phosphorylation
Evidence: text mining, prediction, high-throughput screens or automatic expansion of pathway diagrams; not curated as such by hand; the effect may be indirect
Protein name: BMP/retinoic acid-inducible neural-specific protein 1

Proteins and sites reported downstream:
Rela: Ser534 [REACH; PMID 23588592]; Ser538 [REACH; PMID 23588592]